# External stimuli response > virus > virus infection

Organism: Capsicum annuum
Source: MapMan bin assignment (PLAZA 5.0)

External stimuli response > virus > virus infection > susceptibility factor (EXA1) (1):
CAN.G1126.53

External stimuli response > virus > virus infection > resistance factor (BTR1) (2):
- CAN.G135.24
- CAN.G1891.4

Identifier: 26.11.3
Parent bin: External stimuli response > virus
Child terms with annotated genes: External stimuli response > virus > virus infection > susceptibility factor (EXA1) (1); External stimuli response > virus > virus infection > resistance factor (BTR1) (2)
